Organism: Methylomicrobium album BG8. Proteins placed by automatic annotation (unreviewed entries).

Sub-pathway: 3-deoxy-D-manno-octulosonate from D-ribulose 5-phosphate
Step 2 of 3: 3-deoxy-8-phosphooctulonate synthase (EC 2.5.1.55). Genes: kdsA (Metal_1426, H8GK87)
  D-arabinose 5-phosphate + phosphoenolpyruvate + H2O = 3-deoxy-alpha-D-manno-2-octulosonate-8-phosphate + phosphate [RHEA:14053]

Pathway: 3-deoxy-D-manno-octulosonate biosynthesis (carbohydrate biosynthesis) in Methylomicrobium album BG8.
